Organism: Mus musculus (translated from human by orthology)
Evidence: text mining, prediction, high-throughput screens or automatic expansion of pathway diagrams; not curated as such by hand

Text-mined or predicted regulation:
Transcription factors without a cited paper, each regulates transcription of [this gene product]: Ctcf, Foxa1, Gata2, Gata3, Stat1, Tfap2c, Tp53 [PAZAR, DoRothEA confidence D]; Fos [JASPAR, PAZAR, DoRothEA confidence C]

Target: Tbpl2
Identifier: Q6SJ95
Protein name: TATA box-binding protein-like 2